A KEGG organism pathway
Organism: Haliotis rufescens (red abalone) (Eukaryotes > Animals > other Protostomes > Mollusks)
Projected from a reference pathway through KEGG orthologs, so not all of it need apply to this organism.

[Interactions and regulation (reference wiring, genes placed by orthology)]
  124132242 [FNG] activates and inhibits 124143472 [NOTCH1].
  124143472 [NOTCH1] activates 124111525 [DTX] group (124111525 [DTX], 124113910 [DTX], 124118495 [DTX], 124119043 [DTX], 124126614 [DTX], 124131658 [DTX], 124131659 [DTX], 124131666 [DTX], 124134215 [DTX], 124138484 [DTX], 124139723 [DTX], 124139724 [DTX], 124141265 [DTX], 124141267 [DTX], 124143788 [DTX]).
  124143472 [NOTCH1] is linked to 124151662 [RBPSUH] via Notch intracellular domain.
  124151662 [RBPSUH] binds 124119961 [SNW1].
  124151662 [RBPSUH] induces expression of 125380882 [HEY].
  124143773 [DLL] activates 124143472 [NOTCH1].
  124140668 [JAG1] activates and inhibits 124143472 [NOTCH1].
  124125268 [ADAM17]/124149260 [ADAM17] activates 124143472 [NOTCH1].
  124118834 [NUMBL] inhibits 124143472 [NOTCH1].
  The complex of 124145799 [APH1] + 124124378 [PSEN2] + 124124926 [PSENEN] + 124125633 [NCSTN] activates 124143472 [NOTCH1].
  The complex of 124139609 [EP300]/124137235 [PCAF] + 124110462 [MAML] activates 124151662 [RBPSUH].
  124121140 [DVL]/124121145 [DVL]/124121146 [DVL] inhibits 124143472 [NOTCH1].
  124144985 [SPEN] inhibits 124151662 [RBPSUH].
  The complex of 124135652 [HDAC1_2] + 124138473 [CTBP] inhibits 124151662 [RBPSUH].
  124135652 [HDAC1_2] inhibits 124151662 [RBPSUH].
  The complex of 124135652 [HDAC1_2] + 124130839 [CIR] inhibits 124151662 [RBPSUH].
  124148289 [ATXN1] inhibits 124151662 [RBPSUH].

[Genes]
  124121140: segment polarity protein dishevelled homolog DVL-3-like [K02353]
  124121145: segment polarity protein dishevelled homolog DVL-3-like [K02353]
  124121146: segment polarity protein dishevelled homolog DVL-3-like [K02353]
  124143472: Notch 1 [K02599]
  124138473: C-terminal-binding protein-like isoform X1 [K04496; EC 1.1.1.428]
  124139609: CREB-binding protein-like isoform X1 [K04498; EC 2.3.1.48]
  124124378: presenilin-2-like [K04522; EC 3.4.23.-]
  124132242: fringe glycosyltransferase-like [K05948; EC 2.4.1.222]
  124143773: nuclear pore complex protein DDB_G0274915-like [K06051]
  124140668: protein jagged-1-like [K06052]
  124151662: recombining binding protein suppressor of hairless [K06053]
  124118834: protein numb-like isoform X1 [K06057]
  124111525: RING finger protein 207-like [K06058; EC 2.3.2.27]
  124113910: uncharacterized protein LOC124113910 [K06058; EC 2.3.2.27]
  124118495: E3 ubiquitin-protein ligase DTX1-like [K06058; EC 2.3.2.27]
  124119043: uncharacterized protein LOC124119043 [K06058; EC 2.3.2.27]
  124126614: E3 ubiquitin-protein ligase DTX3L-like [K06058; EC 2.3.2.27]
  124131658: uncharacterized protein LOC124131658 isoform X1 [K06058; EC 2.3.2.27]
  124131659: uncharacterized protein LOC124131659 [K06058; EC 2.3.2.27]
  124131666: uncharacterized protein LOC124131666 isoform X5 [K06058; EC 2.3.2.27]
  124134215: uncharacterized protein LOC124134215 isoform X2 [K06058; EC 2.3.2.27]
  124138484: uncharacterized protein LOC124138484 isoform X1 [K06058; EC 2.3.2.27]
  124139723: probable E3 ubiquitin-protein ligase DTX2 [K06058; EC 2.3.2.27]
  124139724: uncharacterized protein LOC124139724 [K06058; EC 2.3.2.27]
  124141265: tripartite motif-containing protein 45-like [K06058; EC 2.3.2.27]
  124141267: E3 ubiquitin-protein ligase TRIM71-like [K06058; EC 2.3.2.27]
  124143788: uncharacterized protein LOC124143788 isoform X1 [K06058; EC 2.3.2.27]
  124125268: ADAM 17-like protease [K06059; EC 3.4.24.86]
  124149260: ADAM 17-like protease [K06059; EC 3.4.24.86]
  124110462: mastermind [K06061]
  124137235: histone acetyltransferase KAT2A-like [K06062; EC 2.3.1.48]
  124119961: SNW domain-containing protein 1 [K06063]
  124130839: CBF1 interacting corepressor [K06066]
  124135652: probable histone deacetylase 1-B [K06067; EC 3.5.1.98]
  124124926: presenilin enhancer 2 [K06170]
  124125633: nicastrin [K06171]
  124145799: gamma-secretase subunit APH-1 [K06172]
  125380882: hairy and enhancer of split related with YRPW motif [K09091]
  124148289: ataxin-1 [K23616]
  124144985: protein split ends-like isoform X1 [K25100]

Name of this pathway: Notch signaling pathway - Haliotis rufescens (red abalone)
KEGG pathway hrf04330
Class: Environmental Information Processing > Signal transduction
